Purine nucleoside salvage in Dokdonella fugitiva

Class: Purine metabolism. Proteins placed by automatic annotation (unreviewed entries).

Member: purine-nucleoside phosphorylase (EC 2.4.2.1). Genes: EV148_10596 (A0A4R2I7J6), FHW12_000260 (A0A839EWH9)
  a purine D-ribonucleoside + phosphate = a purine nucleobase + alpha-D-ribose 1-phosphate [RHEA:19805]
